Organism: Olsenella profusa F0195. Proteins placed by automatic annotation (unreviewed entries).

Sub-pathway: iminoaspartate from L-aspartate (oxidase route)
Step 1 of 1: L-aspartate oxidase (EC 1.4.3.16). Genes: HMPREF1316_1129 (U2TWA8)
  L-aspartate + O2 = iminosuccinate + H2O2 [RHEA:25876]

Sub-pathway: nicotinate D-ribonucleotide from nicotinate
Step 1 of 1: nicotinate phosphoribosyltransferase (EC 6.3.4.21). Genes: pncB (HMPREF1316_0079, U2UYN7)
  5-phospho-alpha-D-ribose 1-diphosphate + nicotinate + ATP + H2O = nicotinate beta-D-ribonucleotide + ADP + phosphate + diphosphate [RHEA:36163]

Sub-pathway: nicotinate D-ribonucleotide from quinolinate
Step 1 of 1: nicotinate-nucleotide diphosphorylase (carboxylating) (EC 2.4.2.19). Genes: nadC (HMPREF1316_1130, U2TXC6)
  nicotinate beta-D-ribonucleotide + CO2 + diphosphate = quinolinate + 5-phospho-alpha-D-ribose 1-diphosphate + 2 H(+) [RHEA:12733]

Sub-pathway: deamido-NAD(+) from nicotinate D-ribonucleotide
Step 1 of 1: nicotinate-nucleotide adenylyltransferase (EC 2.7.7.18). Genes: nadD (HMPREF1316_0240, U2UZ49)
  nicotinate beta-D-ribonucleotide + ATP + H(+) = deamido-NAD(+) + diphosphate [RHEA:22860]

Sub-pathway: NAD(+) from deamido-NAD(+) (L-Gln route)
Step 1 of 1: NAD(+) synthase (glutamine-hydrolyzing) (EC 6.3.5.1). Genes: nadE (HMPREF1316_0745, U2TI55)
  deamido-NAD(+) + L-glutamine + ATP + H2O = L-glutamate + AMP + diphosphate + NAD(+) + H(+) [RHEA:24384]

Not placed at a step:
Other members. Genes: nadA (HMPREF1316_1128, U2VDN0)

Pathway: NAD(+) biosynthesis (cofactor biosynthesis) in Olsenella profusa F0195.
